# Pinene, camphor and geraniol degradation - Paenibacillus spongiae
KEGG pathway pspn00907
Organism: Paenibacillus spongiae (Prokaryotes > Bacteria > Bacilli > Paenibacillus)
Genes are placed on KEGG's reference pathway by orthology. The organism may not use every step.
Class: Metabolism > Metabolism of terpenoids and polyketides

Reactions:
- 7-Methyl-3-oxo-6-octenoyl-CoA => 5-Methylhex-4-enoyl-CoA. 7-Methyl-3-oxo-6-octenoyl-CoA + CoA <=> 5-Methylhex-4-enoyl-CoA + Acetyl-CoA (R08091, EC 2.3.1.16). Catalysed by acetyl-CoA acyltransferase: L1F29_02990.
- 5-Methyl-3-oxo-4-hexenoyl-CoA => 3-Methylcrotonyl-CoA. 5-Methyl-3-oxo-4-hexenoyl-CoA + CoA <=> 3-Methylcrotonyl-CoA + Acetyl-CoA (R08095, EC 2.3.1.16). Catalysed by acetyl-CoA acyltransferase: L1F29_02990.
